Organism: Paralcaligenes KSB-10, genome GCF_021266465.1 (Betaproteobacteria); 6 of 6 orthologous groups of one pathway present.

- GdhA, Glutamate dehydrogenase (COG0334; EC 1.4.1.2;EC 1.4.1.4): LSG25_RS04335 (WP_232743485.1, 446 aa), LSG25_RS12625 (WP_232741277.1, 429 aa)
- GlnA, Glutamine synthetase (COG0174; EC 6.3.1.2): LSG25_RS02100 (WP_232743071.1, 470 aa)
- GltB1, Glutamate synthase domain 1 (COG0067; EC 1.4.1.13): LSG25_RS14615 (WP_232741643.1, 1575 aa)
- GltB2, Glutamate synthase domain 2 (COG0069; EC 1.4.1.13): LSG25_RS00540 (WP_232742793.1, 553 aa), LSG25_RS14615 (WP_232741643.1, 1575 aa)
- GltB3, Glutamate synthase domain 3 (COG0070; EC 1.4.1.13): LSG25_RS14615 (WP_232741643.1, 1575 aa)
- GltD, NADPH-dependent glutamate synthase small chain (COG0493; EC 1.4.1.13): LSG25_RS13625 (WP_232741465.1, 692 aa), LSG25_RS14620 (WP_232741644.1, 487 aa)

Pathway or system: Glutamine biosynthesis.
